Regulon: Cagra.0906s0022 targets
Species: Capsella grandiflora
Database: PlantRegMap
Method: promoter motif matches that lie in conserved elements or pass the FunTFBS conservation filter

Targets with a functional binding site (FunTFBS) (45):
Cagra.7053s0002, Cagra.0448s0054, Cagra.1013s0025, Cagra.12778s0001, Cagra.0218s0005, Cagra.6296s0002, Cagra.1365s0088, Cagra.0068s0013, Cagra.0448s0023, Cagra.1125s0019, Cagra.0993s0058, Cagra.0925s0052, Cagra.7309s0002, Cagra.9162s0003, Cagra.0993s0101, Cagra.0925s0074, Cagra.0239s0052, Cagra.1372s0003, Cagra.5414s0005, Cagra.4396s0008, Cagra.0891s0081, Cagra.0792s0004, Cagra.3264s0003, Cagra.0110s0005, Cagra.0925s0068,
Cagra.9217s0030, Cagra.0894s0014, Cagra.0218s0004, Cagra.2310s0019, Cagra.1262s0033, Cagra.2027s0008, Cagra.1690s0004, Cagra.3166s0037, Cagra.0537s0017, Cagra.1632s0025, Cagra.0844s0013, Cagra.0434s0059, Cagra.1189s0011, Cagra.4247s0004, Cagra.4395s0062, Cagra.0664s0004, Cagra.1822s0012, Cagra.2098s0080, Cagra.4205s0012, Cagra.1671s0063

Targets with a motif in a conserved element (127):
Cagra.0003s0034, Cagra.0004s0005, Cagra.0007s0086, Cagra.0026s0038, Cagra.0026s0068, Cagra.0027s0003, Cagra.0050s0074, Cagra.0050s0085, Cagra.0086s0063, Cagra.0094s0026, Cagra.0202s0029, Cagra.0255s0007, Cagra.0301s0056, Cagra.0316s0007, Cagra.0316s0046, Cagra.0352s0011, Cagra.0402s0035, Cagra.0454s0015, Cagra.0483s0087, Cagra.0487s0020, Cagra.0608s0006, Cagra.0612s0054, Cagra.0622s0005, Cagra.0664s0067, Cagra.0683s0002,
Cagra.0686s0073, Cagra.0701s0007, Cagra.0712s0028, Cagra.0712s0029, Cagra.0736s0027, Cagra.0792s0005, Cagra.0799s0018, Cagra.0812s0004, Cagra.0824s0042, Cagra.0876s0019, Cagra.0897s0036, Cagra.0897s0083, Cagra.0914s0014, Cagra.0917s0070, Cagra.0917s0077, Cagra.0926s0057, Cagra.0931s0001, Cagra.1022s0003, Cagra.1036s0056, Cagra.1036s0057, Cagra.1036s0068, Cagra.10427s0018, Cagra.1062s0003, Cagra.10726s0017, Cagra.10840s0013,
Cagra.1085s0049, Cagra.1110s0011, Cagra.1113s0007, Cagra.11546s0011, Cagra.1189s0025, Cagra.1189s0052, Cagra.11928s0001, Cagra.1195s0015, Cagra.1211s0005, Cagra.1226s0062, Cagra.1249s0007, Cagra.1301s0009, Cagra.13365s0001, Cagra.1365s0106, Cagra.1398s0007, Cagra.1398s0008, Cagra.1504s0033, Cagra.1561s0005, Cagra.1561s0026, Cagra.1595s0016, Cagra.16435s0021, Cagra.1655s0062, Cagra.1658s0012, Cagra.1663s0007, Cagra.1671s0026,
Cagra.1681s0056, Cagra.1696s0013, Cagra.1742s0001, Cagra.18132s0001, Cagra.1889s0016, Cagra.1952s0026, Cagra.1961s0036, Cagra.1961s0100, Cagra.1968s0005, Cagra.1968s0111, Cagra.1995s0004, Cagra.20943s0006, Cagra.2098s0022, Cagra.2104s0019, Cagra.2235s0008, Cagra.2238s0074, Cagra.2350s0072, Cagra.2374s0003, Cagra.2374s0013, Cagra.2374s0043, Cagra.2629s0006, Cagra.2692s0040, Cagra.2767s0005, Cagra.2774s0005, Cagra.2961s0038,
Cagra.2991s0004, Cagra.2991s0041, Cagra.3373s0024, Cagra.3474s0001, Cagra.3501s0064, Cagra.3598s0019, Cagra.3641s0021, Cagra.3678s0008, Cagra.3802s0007, Cagra.3924s0015, Cagra.4003s0014, Cagra.4031s0045, Cagra.4138s0010, Cagra.4290s0023, Cagra.4686s0006, Cagra.5641s0016, Cagra.5647s0009, Cagra.5862s0018, Cagra.6254s0032, Cagra.6254s0043, Cagra.6296s0011, Cagra.6738s0001, Cagra.6942s0003, Cagra.6952s0006, Cagra.6952s0007,
Cagra.7354s0004, Cagra.9281s0001
